KBase model GCF_000014245.1: Reactions with no subsystem (part 1 of 2)
Organism: Chelativorans sp. BNC1
202 reactions and 246 genes.

1. FACOAL160(ISO) (rxn05250_c0), EC 6.2.1.3
   ATP + CoA + fa6 -> PPi + AMP + fa6coa  (cytosol)
   Genes: MESO_RS09800 and MESO_RS14855 and MESO_RS16690 and MESO_RS19700 and MESO_RS22660 and MESO_RS16360 and MESO_RS20185 and MESO_RS02040

2. isohexadecanoyl-1-acylglycerol-3-phosphate O-acyltransferase (rxn10219_c0), EC 2.3.1.51
   fa6coa + 1-isohexadecanoyl-sn-glycerol 3-phosphate -> CoA + H+ + 1,2-diisohexadecanoyl-sn-glycerol 3-phosphate  (cytosol)
   Genes: MESO_RS17420 and MESO_RS21600 and MESO_RS06650

3. isohexadecanoyl-phosphatidate cytidylyltransferase (rxn10225_c0), EC 2.7.7.41
   CTP + 1,2-diisohexadecanoyl-sn-glycerol 3-phosphate <-> PPi + H+ + CDP-1,2-diisohexadecanoylglycerol  (cytosol)
   Genes: MESO_RS08785

4. isohexadecanoyl-CDPdiacylglycerol-serine O-phosphatidyltransferase (rxn10231_c0), EC 2.7.8.8
   L-Serine + CDP-1,2-diisohexadecanoylglycerol -> CMP + 2 H+ + Diisohexadecanoylphosphatidylserine  (cytosol)
   Genes: MESO_RS06645

5. isohexadecanoyl-phosphatidylserine decarboxylase (rxn10237_c0), EC 4.1.1.65
   2 H+ + Diisohexadecanoylphosphatidylserine <-> CO2 + Diisohexadecanoylphosphatidylethanolamine  (cytosol)
   Genes: MESO_RS06640

6. isohexadecanoyl-CDPdiacylglycerol:sn-glycerol-3-phosphate 3-phosphatidyltransferase (rxn10264_c0), EC 2.7.8.5
   Glycerol-3-phosphate + CDP-1,2-diisohexadecanoylglycerol <-> CMP + Diisohexadecanoylphosphatidylglycerophosphate  (cytosol)
   Genes: MESO_RS11715 and MESO_RS11770

7. isohexadecanoyl-glycerol-3-phosphate O-acyltransferase (rxn10210_c0), EC 2.3.1.15
   Glycerol-3-phosphate + fa6coa -> CoA + 1-isohexadecanoyl-sn-glycerol 3-phosphate  (cytosol)
   Genes: MESO_RS08640 and MESO_RS07495

8. 14-methyl-pentadecanoyl-ACP:[acyl-carrier-protein] transferase (rxn05456_c0), EC 2.3.1.0
   CoA + 2 H+ + 14-methyl-pentadecanoyl-ACP <-> fa6coa + ACP  (cytosol)
   Genes: MESO_RS10715

9. [Acyl-carrier-protein] acetyltransferase (rxn05457_c0)
   CoA + Myristoyl-ACP <-> Myristoyl-CoA + ACP  (cytosol)
   Genes: MESO_RS10715

10. myristoyl-glycerol-3-phosphate O-acyltransferase (rxn10203_c0), EC 2.3.1.15
   Glycerol-3-phosphate + Myristoyl-CoA -> CoA + 1-tetradecanoyl-sn-glycerol 3-phosphate  (cytosol)
   Genes: MESO_RS08640 and MESO_RS07495

11. myristoyl-1-acylglycerol-3-phosphate O-acyltransferase (rxn10212_c0), EC 2.3.1.51
   H+ + Myristoyl-CoA + 1-tetradecanoyl-sn-glycerol 3-phosphate -> CoA + 1,2-ditetradecanoyl-sn-glycerol 3-phosphate  (cytosol)
   Genes: MESO_RS17420 and MESO_RS21600 and MESO_RS06650

12. stearyl-ACP:[acyl-carrier-protein] transferase (rxn05459_c0), EC 2.3.1.3
   CoA + H+ + Octodecanoyl-ACP <-> strcoa + ACP  (cytosol)
   Genes: MESO_RS10715

13. stearoyl-1-acylglycerol-3-phosphate O-acyltransferase (rxn10213_c0), EC 2.3.1.51
   H+ + strcoa + 1-octadecanoyl-sn-glycerol 3-phosphate -> CoA + 1,2-dioctadecanoyl-sn-glycerol 3-phosphate  (cytosol)
   Genes: MESO_RS17420 and MESO_RS21600 and MESO_RS06650

14. 13-methyl-tetra-decanoyl-ACP:[acyl-carrier-protein] transferase (rxn05453_c0), EC 2.3.1.0
   CoA + 2 H+ + 13-methyl-tetra-decanoyl-ACP <-> fa3coa + ACP  (cytosol)
   Genes: MESO_RS10715

15. isopentadecanoyl-glycerol-3-phosphate O-acyltransferase (rxn10208_c0), EC 2.3.1.15
   Glycerol-3-phosphate + fa3coa -> CoA + 1-isopentadecanoyl-sn-glycerol 3-phosphate  (cytosol)
   Genes: MESO_RS08640 and MESO_RS07495

16. isopentadecanoyl-1-acylglycerol-3-phosphate O-acyltransferase (rxn10217_c0), EC 2.3.1.51
   fa3coa + 1-isopentadecanoyl-sn-glycerol 3-phosphate -> CoA + H+ + 1,2-diisopentadecanoyl-sn-glycerol 3-phosphate  (cytosol)
   Genes: MESO_RS17420 and MESO_RS06650 and MESO_RS21600

17. isopentadecanoyl-phosphatidate cytidylyltransferase (rxn10223_c0), EC 2.7.7.41
   CTP + 1,2-diisopentadecanoyl-sn-glycerol 3-phosphate <-> PPi + H+ + CDP-1,2-diisopentadecanoylglycerol  (cytosol)
   Genes: MESO_RS08785

18. isopentadecanoyl-CDPdiacylglycerol:sn-glycerol-3-phosphate 3-phosphatidyltransferase (rxn10262_c0), EC 2.7.8.5
   Glycerol-3-phosphate + CDP-1,2-diisopentadecanoylglycerol <-> CMP + Diisopentadecanoylphosphatidylglycerophosphate  (cytosol)
   Genes: MESO_RS11715 and MESO_RS11770

19. isopentadecanoyl-CDPdiacylglycerol-serine O-phosphatidyltransferase (rxn10229_c0), EC 2.7.8.8
   L-Serine + CDP-1,2-diisopentadecanoylglycerol -> CMP + 2 H+ + Diisopentadecanoylphosphatidylserine  (cytosol)
   Genes: MESO_RS06645

20. isopentadecanoyl-phosphatidylserine decarboxylase (rxn10235_c0), EC 4.1.1.65
   2 H+ + Diisopentadecanoylphosphatidylserine <-> CO2 + Diisopentadecanoylphosphatidylethanolamine  (cytosol)
   Genes: MESO_RS06640

21. 2-methylbutanoyl-CoA:[acyl-carrier-protein] transferase (rxn05358_c0), EC 2.3.1.0
   2-Methylbutyryl-CoA + ACP <-> CoA + H+ + 2-methylbutyryl-ACP  (cytosol)
   Genes: MESO_RS10715

22. 4-methyl-3-oxo-hexanoyl-ACP:malonyl-[acyl-carrier-protein] C-acyltransferase (decarboxylating) (rxn05359_c0), EC 2.3.1.0
   Malonyl-acyl-carrierprotein- + 2-methylbutyryl-ACP -> CO2 + ACP + 4-methyl-3-oxo-hexanoyl-ACP  (cytosol)
   Genes: MESO_RS10700 and MESO_RS07500 and MESO_RS08440 and MESO_RS08445 and MESO_RS12070

23. 2-methylpropionyl-CoA:[acyl-carrier-protein] transferase (rxn05408_c0), EC 2.3.1.0
   Isobutyryl-CoA + ACP <-> CoA + H+ + isobutyryl-ACP  (cytosol)
   Genes: MESO_RS10715

24. 2-methylpropionyl-ACP:malonyl-[acyl-carrier-protein] C-acyltransferase (decarboxylating) (rxn05409_c0), EC 2.3.1.0
   Malonyl-acyl-carrierprotein- + isobutyryl-ACP -> CO2 + ACP + 4-methyl-3-oxo-pentanoyl-ACP  (cytosol)
   Genes: MESO_RS10700 and MESO_RS07500 and MESO_RS08440 and MESO_RS08445 and MESO_RS12070

25. 14-methyl-hexa-decanoyl-ACP:[acyl-carrier-protein] transferase (rxn05452_c0), EC 2.3.1.0
   CoA + 2 H+ + 14-methyl-hexa-decanoyl-ACP <-> fa12coa + ACP  (cytosol)
   Genes: MESO_RS10715

26. anteisoheptadecanoyl-1-acylglycerol-3-phosphate O-acyltransferase (rxn10215_c0), EC 2.3.1.51
   fa12coa + 1-anteisoheptadecanoyl-sn-glycerol 3-phosphate -> CoA + H+ + 1,2-dianteisoheptadecanoyl-sn-glycerol 3-phosphate  (cytosol)
   Genes: MESO_RS17420 and MESO_RS06650 and MESO_RS21600

27. anteisoheptadecanoyl-phosphatidate cytidylyltransferase (rxn10221_c0), EC 2.7.7.41
   CTP + 1,2-dianteisoheptadecanoyl-sn-glycerol 3-phosphate <-> PPi + H+ + CDP-1,2-dianteisoheptadecanoylglycerol  (cytosol)
   Genes: MESO_RS08785

28. anteisoheptadecanoyl-CDPdiacylglycerol-serine O-phosphatidyltransferase (rxn10227_c0), EC 2.7.8.8
   L-Serine + CDP-1,2-dianteisoheptadecanoylglycerol -> CMP + 2 H+ + Dianteisoheptadecanoylphosphatidylserine  (cytosol)
   Genes: MESO_RS06645

29. anteisoheptadecanoyl-phosphatidylserine decarboxylase (rxn10233_c0), EC 4.1.1.65
   2 H+ + Dianteisoheptadecanoylphosphatidylserine <-> CO2 + Dianteisoheptadecanoylphosphatidylethanolamine  (cytosol)
   Genes: MESO_RS06640

30. GramNegativeBiomass auto biomass (bio1_biomass)
   35.5403 H2O + 40.1102 ATP + 0.00309647 NAD + 0.00309647 NADP + 0.00309647 CoA + 0.00309647 FAD + 0.00309647 Pyridoxal phosphate + 0.00309647 S-Adenosyl-L-methionine + 0.219088 L-Glutamate + 0.00309647 Heme + 0.00309647 Mn2+ + 0.50987 Glycine + 0.00309647 Zn2+ + 0.427934 L-Alanine + 0.135407 GTP + 0.285438 L-Lysine + 0.200831 L-Aspartate + 0.00309647 GSH + 0.00309647 Sulfate + 0.246697 L-Arginine + 0.0841036 CTP + 0.219088 L-Glutamine + 0.179456 L-Serine + 0.00309647 TPP + 0.00309647 Cu2+ + 0.127801 L-Methionine + 0.0908319 UTP + 0.00309647 Ca2+ + 0.0472019 L-Tryptophan + 0.154519 L-Phenylalanine + 0.120677 L-Tyrosine + 0.0761465 L-Cysteine + 0.00309647 Tetrahydrofolate + 0.00309647 Cl- + 0.375389 L-Leucine + 0.0124627 dATP + 0.00309647 Putrescine + 0.0792636 L-Histidine + 0.184355 L-Proline + 0.200831 L-Asparagine + 0.00309647 Co2+ + 0.352233 L-Valine + 0.211073 L-Threonine + 0.00309647 Calomide + 0.00309647 10-Formyltetrahydrofolate + 0.00309647 K+ + 0.00309647 Riboflavin + 0.019575 dGTP + 0.00309647 Mg + 0.00309647 Spermidine + 0.241799 L-Isoleucine + 0.00309647 5-Methyltetrahydrofolate + 0.019575 dCTP + 0.0124627 TTP + 0.00309647 Siroheme + 0.0250106 Bactoprenyl diphosphate + 0.00309647 Fe2+ + 0.00309647 fe3 + 0.00309647 ACP + 0.00309647 2-Demethylmenaquinone 8 + 0.0250106 core oligosaccharide lipid A + 0.00309647 Menaquinone 8 + 0.010648 phosphatidylethanolamine dioctadecanoyl + 0.010648 Phosphatidylglycerol dioctadecanoyl + 0.00309647 Ubiquinone-8 + 0.0250106 Peptidoglycan polymer (n subunits) + 0.010648 Diisoheptadecanoylphosphatidylethanolamine + 0.010648 Dianteisoheptadecanoylphosphatidylethanolamine + 0.010648 Diisoheptadecanoylphosphatidylglycerol + 0.010648 Dianteisoheptadecanoylphosphatidylglycerol + 0.010648 Stearoylcardiolipin (B. subtilis) + 0.010648 Isoheptadecanoylcardiolipin (B. subtilis) + 0.010648 Anteisoheptadecanoylcardiolipin (B. subtilis) + Protein biosynthesis + DNA replication + RNA transcription -> 40 ADP + 39.9969 Phosphate + 0.484593 PPi + 40 H+ + 0.00309647 Dimethylbenzimidazole + 0.00309647 Cobinamide + Biomass + 0.00309647 apo-ACP + 0.0250106 Peptidoglycan polymer (n-1 subunits)  (cytosol)

31. Teichoic acid (glucose substituted) export (rxn10195_c0), EC 3.6.3.40
   Prenol-45n teichoic acid-glucose substituted + Peptidoglycan polymer (n-1 subunits) <-> H+ + Undecaprenylphosphate + glycerol teichoic acid (n=45), linked, glucose substituted  (cytosol)
   Genes: MESO_RS20455

32. Teichoic acid (unsubstituted) export (rxn10194_c0), EC 3.6.3.40
   Prenol-45n teichoic acid + Peptidoglycan polymer (n-1 subunits) <-> H+ + Undecaprenylphosphate + glycerol teichoic acid (n=45), linked, unsubstituted  (cytosol)
   Genes: MESO_RS20455

33. Teichoic acid (D-alanine substituted) export (rxn10196_c0), EC 3.6.3.40
   Prenol-45n teichoic acid-alanine substituted + Peptidoglycan polymer (n-1 subunits) <-> H+ + Undecaprenylphosphate + glycerol teichoic acid (n=45), linked, D-ala substituted  (cytosol)
   Genes: MESO_RS20455

34. Peptidoglycan subunit synthesis (rxn10199_c0)
   Undecaprenyl-diphospho-N-acetylmuramoyl--N-acetylglucosamine-L-ala-D-glu-meso-2-6-diaminopimeloyl-D-ala-D-ala + Peptidoglycan polymer (n-1 subunits) <-> Bactoprenyl diphosphate + Peptidoglycan polymer (n subunits)  (cytosol)
   Genes: MESO_RS06165 and MESO_RS21940 and MESO_RS03055 and MESO_RS09010 and MESO_RS10415

35. anteisoheptadecanoyl-CDPdiacylglycerol:sn-glycerol-3-phosphate 3-phosphatidyltransferase (rxn10260_c0), EC 2.7.8.5
   Glycerol-3-phosphate + CDP-1,2-dianteisoheptadecanoylglycerol <-> CMP + Dianteisoheptadecanoylphosphatidylglycerophosphate  (cytosol)
   Genes: MESO_RS11715 and MESO_RS11770

36. anteisoheptadecanoyl-Phosphatidylglycerophosphate phosphohydrolase (rxn10266_c0), EC 3.1.3.27
   H2O + Dianteisoheptadecanoylphosphatidylglycerophosphate -> Phosphate + H+ + Dianteisoheptadecanoylphosphatidylglycerol  (cytosol)

37. anteisoheptadecanoyl-cardiolipin synthase (rxn10338_c0)
   2 Dianteisoheptadecanoylphosphatidylglycerol <-> Glycerol + Anteisoheptadecanoylcardiolipin (B. subtilis)  (cytosol)
   Genes: MESO_RS21425

38. stearoyl-cardiolipin synthase (rxn10336_c0)
   2 Phosphatidylglycerol dioctadecanoyl <-> Glycerol + Stearoylcardiolipin (B. subtilis)  (cytosol)
   Genes: MESO_RS21425

39. isoheptadecanoyl-cardiolipin synthase (rxn10337_c0)
   2 Diisoheptadecanoylphosphatidylglycerol <-> Glycerol + Isoheptadecanoylcardiolipin (B. subtilis)  (cytosol)
   Genes: MESO_RS21425

40. myristoyl-cardiolipin synthase (rxn10335_c0)
   2 Phosphatidylglycerol ditetradecanoyl <-> Glycerol + Myristoylcardiolipin (B. subtilis)  (cytosol)
   Genes: MESO_RS21425

41. isohexadecanoyl-cardiolipin synthase (rxn10342_c0)
   2 Diisohexadecanoylphosphatidylglycerol <-> Glycerol + Isohexadecanoylcardiolipin (B. subtilis)  (cytosol)
   Genes: MESO_RS21425

42. isopentadecanoyl-cardiolipin synthase (rxn10340_c0)
   2 Diisopentadecanoylphosphatidylglycerol <-> Glycerol + Isopentadecanoylcardiolipin (B. subtilis)  (cytosol)
   Genes: MESO_RS21425

43. palmitoyl-cardiolipin synthase (rxn10334_c0)
   2 Phosphatidylglycerol dihexadecanoyl <-> Glycerol + Palmitoylcardiolipin (B. subtilis)  (cytosol)
   Genes: MESO_RS21425

44. isotetradecanoyl-cardiolipin synthase (rxn10339_c0)
   2 Diisotetradecanoylphosphatidylglycerol <-> Glycerol + Isotetradecanoylcardiolipin (B. subtilis)  (cytosol)
   Genes: MESO_RS21425

45. anteisopentadecanoyl-cardiolipin synthase (rxn10341_c0)
   2 Dianteisopentadecanoylphosphatidylglycerol <-> Glycerol + Anteisopentadecanoylcardiolipin (B. subtilis)  (cytosol)
   Genes: MESO_RS21425

46. anteisoheptadecanoyl-glycerol-3-phosphate O-acyltransferase (rxn10206_c0), EC 2.3.1.15
   Glycerol-3-phosphate + fa12coa -> CoA + 1-anteisoheptadecanoyl-sn-glycerol 3-phosphate  (cytosol)
   Genes: MESO_RS08640 and MESO_RS07495

47. 12-methyl-tetra-decanoyl-ACP:[acyl-carrier-protein] transferase (rxn05451_c0), EC 2.3.1.0
   CoA + 2 H+ + 12-methyl-tetra-decanoyl-ACP <-> fa4coa + ACP  (cytosol)
   Genes: MESO_RS10715

48. anteisopentadecanoyl-glycerol-3-phosphate O-acyltransferase (rxn10209_c0), EC 2.3.1.15
   Glycerol-3-phosphate + fa4coa -> CoA + 1-anteisopentadecanoyl-sn-glycerol 3-phosphate  (cytosol)
   Genes: MESO_RS08640 and MESO_RS07495

49. anteisopentadecanoyl-1-acylglycerol-3-phosphate O-acyltransferase (rxn10218_c0), EC 2.3.1.51
   fa4coa + 1-anteisopentadecanoyl-sn-glycerol 3-phosphate -> CoA + H+ + 1,2-dianteisopentadecanoyl-sn-glycerol 3-phosphate  (cytosol)
   Genes: MESO_RS17420 and MESO_RS21600 and MESO_RS06650

50. anteisopentadecanoyl-phosphatidate cytidylyltransferase (rxn10224_c0), EC 2.7.7.41
   CTP + 1,2-dianteisopentadecanoyl-sn-glycerol 3-phosphate <-> PPi + H+ + CDP-1,2-dianteisopentadecanoylglycerol  (cytosol)
   Genes: MESO_RS08785

51. anteisopentadecanoyl-CDPdiacylglycerol-serine O-phosphatidyltransferase (rxn10230_c0), EC 2.7.8.8
   L-Serine + CDP-1,2-dianteisopentadecanoylglycerol -> CMP + 2 H+ + Dianteisopentadecanoylphosphatidylserine  (cytosol)
   Genes: MESO_RS06645

52. anteisopentadecanoyl-phosphatidylserine decarboxylase (rxn10236_c0), EC 4.1.1.65
   2 H+ + Dianteisopentadecanoylphosphatidylserine <-> CO2 + Dianteisopentadecanoylphosphatidylethanolamine  (cytosol)
   Genes: MESO_RS06640

53. anteisopentadecanoyl-CDPdiacylglycerol:sn-glycerol-3-phosphate 3-phosphatidyltransferase (rxn10263_c0), EC 2.7.8.5
   Glycerol-3-phosphate + CDP-1,2-dianteisopentadecanoylglycerol <-> CMP + Dianteisopentadecanoylphosphatidylglycerophosphate  (cytosol)
   Genes: MESO_RS11715 and MESO_RS11770

54. 12-methyl-tridecanoyl-ACP:[acyl-carrier-protein] transferase (rxn05455_c0), EC 2.3.1.0
   CoA + 2 H+ + 12-methyl-tridecanoyl-ACP <-> fa1coa + ACP  (cytosol)
   Genes: MESO_RS10715

55. isotetradecanoyl-1-acylglycerol-3-phosphate O-acyltransferase (rxn10216_c0), EC 2.3.1.51
   fa1coa + 1-isotetradecanoyl-sn-glycerol 3-phosphate -> CoA + H+ + 1,2-diisotetradecanoyl-sn-glycerol 3-phosphate  (cytosol)
   Genes: MESO_RS17420 and MESO_RS06650 and MESO_RS21600

56. isotetradecanoyl-phosphatidate cytidylyltransferase (rxn10222_c0), EC 2.7.7.41
   CTP + 1,2-diisotetradecanoyl-sn-glycerol 3-phosphate <-> PPi + H+ + CDP-1,2-diisotetradecanoylglycerol  (cytosol)
   Genes: MESO_RS08785

57. isotetradecanoyl-CDPdiacylglycerol-serine O-phosphatidyltransferase (rxn10228_c0), EC 2.7.8.8
   L-Serine + CDP-1,2-diisotetradecanoylglycerol -> CMP + 2 H+ + Diisotetradecanoylphosphatidylserine  (cytosol)
   Genes: MESO_RS06645

58. isotetradecanoyl-phosphatidylserine decarboxylase (rxn10234_c0), EC 4.1.1.65
   2 H+ + Diisotetradecanoylphosphatidylserine <-> CO2 + Diisotetradecanoylphosphatidylethanolamine  (cytosol)
   Genes: MESO_RS06640

59. isotetradecanoyl-CDPdiacylglycerol:sn-glycerol-3-phosphate 3-phosphatidyltransferase (rxn10261_c0), EC 2.7.8.5
   Glycerol-3-phosphate + CDP-1,2-diisotetradecanoylglycerol <-> CMP + Diisotetradecanoylphosphatidylglycerophosphate  (cytosol)
   Genes: MESO_RS11715 and MESO_RS11770

60. isotetradecanoyl-glycerol-3-phosphate O-acyltransferase (rxn10207_c0), EC 2.3.1.15
   Glycerol-3-phosphate + fa1coa -> CoA + 1-isotetradecanoyl-sn-glycerol 3-phosphate  (cytosol)
   Genes: MESO_RS08640 and MESO_RS07495

61. 15-methyl-hexa-decanoyl-ACP:[acyl-carrier-protein] transferase (rxn05454_c0), EC 2.3.1.0
   CoA + 2 H+ + 15-methyl-hexa-decanoyl-ACP <-> fa11coa + ACP  (cytosol)
   Genes: MESO_RS10715

62. isoheptadecanoyl-glycerol-3-phosphate O-acyltransferase (rxn10205_c0), EC 2.3.1.15
   Glycerol-3-phosphate + fa11coa -> CoA + 1-isoheptadecanoyl-sn-glycerol 3-phosphate  (cytosol)
   Genes: MESO_RS08640 and MESO_RS07495

63. isoheptadecanoyl-1-acylglycerol-3-phosphate O-acyltransferase (rxn10214_c0), EC 2.3.1.51
   fa11coa + 1-isoheptadecanoyl-sn-glycerol 3-phosphate -> CoA + H+ + 1,2-diisoheptadecanoyl-sn-glycerol 3-phosphate  (cytosol)
   Genes: MESO_RS17420 and MESO_RS06650 and MESO_RS21600

64. isoheptadecanoyl-phosphatidate cytidylyltransferase (rxn10220_c0), EC 2.7.7.41
   CTP + 1,2-diisoheptadecanoyl-sn-glycerol 3-phosphate <-> PPi + H+ + CDP-1,2-diisoheptadecanoylglycerol  (cytosol)
   Genes: MESO_RS08785

65. isoheptadecanoyl-CDPdiacylglycerol-serine O-phosphatidyltransferase (rxn10226_c0), EC 2.7.8.8
   L-Serine + CDP-1,2-diisoheptadecanoylglycerol -> CMP + 2 H+ + Diisoheptadecanoylphosphatidylserine  (cytosol)
   Genes: MESO_RS06645

66. isoheptadecanoyl-phosphatidylserine decarboxylase (rxn10232_c0), EC 4.1.1.65
   2 H+ + Diisoheptadecanoylphosphatidylserine <-> CO2 + Diisoheptadecanoylphosphatidylethanolamine  (cytosol)
   Genes: MESO_RS06640

67. isoheptadecanoyl-CDPdiacylglycerol:sn-glycerol-3-phosphate 3-phosphatidyltransferase (rxn10259_c0), EC 2.7.8.5
   Glycerol-3-phosphate + CDP-1,2-diisoheptadecanoylglycerol <-> CMP + Diisoheptadecanoylphosphatidylglycerophosphate  (cytosol)
   Genes: MESO_RS11715 and MESO_RS11770

68. isoheptadecanoyl-Phosphatidylglycerophosphate phosphohydrolase (rxn10265_c0), EC 3.1.3.27
   H2O + Diisoheptadecanoylphosphatidylglycerophosphate -> Phosphate + H+ + Diisoheptadecanoylphosphatidylglycerol  (cytosol)

69. 3-methylbutanoyl-CoA:[acyl-carrier-protein] transferase (rxn05383_c0), EC 2.3.1.0
   Isovaleryl-CoA + ACP <-> CoA + H+ + isovaleryl-ACP  (cytosol)
   Genes: MESO_RS10715

70. 3-methylbutanoyl-ACP:malonyl-[acyl-carrier-protein] C-acyltransferase (decarboxylating) (rxn05384_c0), EC 2.3.1.0
   Malonyl-acyl-carrierprotein- + isovaleryl-ACP -> CO2 + ACP + 5-methyl-3-oxo-hexanoyl-ACP  (cytosol)
   Genes: MESO_RS10700 and MESO_RS07500 and MESO_RS08440 and MESO_RS08445 and MESO_RS12070

71. 5-methyl-3-oxo-hexanoyl-ACP:NADP+ oxidoreductase (rxn05385_c0), EC 1.1.1.0
   NADPH + H+ + 5-methyl-3-oxo-hexanoyl-ACP <-> NADP + 5-methyl-3-hydroxy-hexanoyl-ACP  (cytosol)
   Genes: MESO_RS17755 and MESO_RS16720 and MESO_RS10710 and MESO_RS03820 and MESO_RS22915 and MESO_RS16680 and MESO_RS21510 and MESO_RS05995 and MESO_RS19160 and MESO_RS13480 and MESO_RS20550 and MESO_RS20510 and MESO_RS09545 and MESO_RS07030 and MESO_RS14390

72. 5-methyl-3-hydroxy-hexanoyl-ACP hydro-lyase (rxn05386_c0), EC 4.2.1.0
   5-methyl-3-hydroxy-hexanoyl-ACP -> H2O + 5-methyl-trans-hex-2-enoyl-ACP  (cytosol)

73. 5-methyl-trans-hex-2-enoyl-ACP:NAD+ oxidoreductase (A-specific) (rxn05439_c0), EC 1.3.1.0
   NADH + H+ + 5-methyl-trans-hex-2-enoyl-ACP -> NAD + 5-methyl-hexanoyl-ACP  (cytosol)
   Genes: MESO_RS05370 and MESO_RS21690

74. 5-methyl-hexanoyl-ACP:malonyl-[acyl-carrier-protein] C-acyltransferase (decarboxylating) (rxn05388_c0), EC 2.3.1.0
   Malonyl-acyl-carrierprotein- + 5-methyl-hexanoyl-ACP -> CO2 + ACP + 7-methyl-3-oxo-octanoyl-ACP  (cytosol)
   Genes: MESO_RS10700 and MESO_RS07500 and MESO_RS08440 and MESO_RS08445 and MESO_RS12070

75. 7-methyl-3-oxo-octanoyl-ACP:NADP+ oxidoreductase (rxn05389_c0), EC 1.1.1.0
   NADPH + H+ + 7-methyl-3-oxo-octanoyl-ACP <-> NADP + 7-methyl-3-hydroxy-octanoyl-ACP  (cytosol)
   Genes: MESO_RS03820 and MESO_RS16720 and MESO_RS10710 and MESO_RS17755 and MESO_RS22915 and MESO_RS16680 and MESO_RS19160 and MESO_RS21510 and MESO_RS05995 and MESO_RS13480 and MESO_RS20550 and MESO_RS20510 and MESO_RS09545 and MESO_RS07030 and MESO_RS14390

76. 7-methyl-3-hydroxy-octanoyl-ACP hydro-lyase (rxn05390_c0), EC 4.2.1.0
   7-methyl-3-hydroxy-octanoyl-ACP -> H2O + 7-methyl-trans-oct-2-enoyl-ACP  (cytosol)

77. 7-methyl-trans-oct-2-enoyl-ACP:NAD+ oxidoreductase (A-specific) (rxn05440_c0), EC 1.3.1.0
   NADH + H+ + 7-methyl-trans-oct-2-enoyl-ACP -> NAD + 7-methyl-octanoyl-ACP  (cytosol)
   Genes: MESO_RS05370 and MESO_RS21690

78. 7-methyl-octanoyl-ACP:malonyl-[acyl-carrier-protein] C-acyltransferase (decarboxylating) (rxn05392_c0), EC 2.3.1.0
   Malonyl-acyl-carrierprotein- + 7-methyl-octanoyl-ACP -> CO2 + ACP + 9-methyl-3-oxo-decanoyl-ACP  (cytosol)
   Genes: MESO_RS10700 and MESO_RS07500 and MESO_RS08440 and MESO_RS08445 and MESO_RS12070

79. 9-methyl-3-oxo-decanoyl-ACP:NADP+ oxidoreductase (rxn05393_c0), EC 1.1.1.0
   NADPH + H+ + 9-methyl-3-oxo-decanoyl-ACP <-> NADP + 9-methyl-3-hydroxy-decanoyl-ACP  (cytosol)
   Genes: MESO_RS03820 and MESO_RS16720 and MESO_RS10710 and MESO_RS17755 and MESO_RS22915 and MESO_RS16680 and MESO_RS19160 and MESO_RS21510 and MESO_RS05995 and MESO_RS13480 and MESO_RS20550 and MESO_RS20510 and MESO_RS09545 and MESO_RS07030 and MESO_RS14390

80. 9-methyl-3-hydroxy-decanoyl-ACP hydro-lyase (rxn05394_c0), EC 4.2.1.0
   9-methyl-3-hydroxy-decanoyl-ACP -> H2O + 9-methyl-trans-dec-2-enoyl-ACP  (cytosol)

81. 9-methyl-trans-dec-2-enoyl-ACP:NAD+ oxidoreductase (A-specific) (rxn05441_c0), EC 1.3.1.0
   NADH + H+ + 9-methyl-trans-dec-2-enoyl-ACP -> NAD + 9-methyl-decanoyl-ACP  (cytosol)
   Genes: MESO_RS21690 and MESO_RS05370

82. 9-methyl-decanoyl-ACP:malonyl-[acyl-carrier-protein] C-acyltransferase (decarboxylating) (rxn05396_c0), EC 2.3.1.0
   Malonyl-acyl-carrierprotein- + 9-methyl-decanoyl-ACP -> CO2 + ACP + 11-methyl-3-oxo-dodecanoyl-ACP  (cytosol)
   Genes: MESO_RS10700 and MESO_RS07500 and MESO_RS08440 and MESO_RS08445 and MESO_RS12070

83. 11-methyl-3-oxo-dodecanoyl-ACP:NADP+ oxidoreductase (rxn05397_c0), EC 1.1.1.0
   NADPH + H+ + 11-methyl-3-oxo-dodecanoyl-ACP <-> NADP + 11-methyl-3-hydroxy-dodecanoyl-ACP  (cytosol)
   Genes: MESO_RS16720 and MESO_RS03820 and MESO_RS17755 and MESO_RS10710 and MESO_RS22915 and MESO_RS16680 and MESO_RS19160 and MESO_RS05995 and MESO_RS21510 and MESO_RS13480 and MESO_RS20550 and MESO_RS20510 and MESO_RS09545 and MESO_RS07030 and MESO_RS14390

84. 11-methyl-3-hydroxy-dodecanoyl-ACP hydro-lyase (rxn05398_c0), EC 4.2.1.0
   11-methyl-3-hydroxy-dodecanoyl-ACP -> H2O + 11-methyl-trans-dodec-2-enoyl-ACP  (cytosol)

85. 11-methyl-trans-dodec-2-enoyl-ACP:NAD+ oxidoreductase (A-specific) (rxn05442_c0), EC 1.3.1.0
   NADH + H+ + 11-methyl-trans-dodec-2-enoyl-ACP -> NAD + 11-methyl-dodecanoyl-ACP  (cytosol)
   Genes: MESO_RS21690 and MESO_RS05370

86. 11-methyl-dodecanoyl-ACP:malonyl-[acyl-carrier-protein] C-acyltransferase (decarboxylating) (rxn05400_c0), EC 2.3.1.0
   Malonyl-acyl-carrierprotein- + 11-methyl-dodecanoyl-ACP -> CO2 + ACP + 13-methyl-3-oxo-tetra-decanoyl-ACP  (cytosol)
   Genes: MESO_RS10700 and MESO_RS07500 and MESO_RS08440 and MESO_RS08445 and MESO_RS12070

87. 13-methyl-3-oxo-tetra-decanoyl-ACP:NADP+ oxidoreductase (rxn05401_c0), EC 1.1.1.0
   NADPH + H+ + 13-methyl-3-oxo-tetra-decanoyl-ACP <-> NADP + 13-methyl-3-hydroxy-tetra-decanoyl-ACP  (cytosol)
   Genes: MESO_RS17755 and MESO_RS16720 and MESO_RS10710 and MESO_RS03820 and MESO_RS22915 and MESO_RS16680 and MESO_RS21510 and MESO_RS05995 and MESO_RS19160 and MESO_RS13480 and MESO_RS20550 and MESO_RS20510 and MESO_RS09545 and MESO_RS07030 and MESO_RS14390

88. 13-methyl-3-hydroxy-tetra-decanoyl-ACP hydro-lyase (rxn05402_c0), EC 4.2.1.0
   13-methyl-3-hydroxy-tetra-decanoyl-ACP -> H2O + 13-methyl-trans-tetra-dec-2-enoyl-ACP  (cytosol)

89. 13-methyl-trans-tetra-dec-2-enoyl-ACP:NAD+ oxidoreductase (A-specific) (rxn05443_c0), EC 1.3.1.0
   NADH + H+ + 13-methyl-trans-tetra-dec-2-enoyl-ACP -> NAD + 13-methyl-tetra-decanoyl-ACP  (cytosol)
   Genes: MESO_RS05370 and MESO_RS21690

90. 13-methyl-tetra-decanoyl-ACP:malonyl-[acyl-carrier-protein] C-acyltransferase (decarboxylating) (rxn05404_c0), EC 2.3.1.0
   Malonyl-acyl-carrierprotein- + 13-methyl-tetra-decanoyl-ACP -> CO2 + ACP + 15-methyl-3-oxo-hexa-decanoyl-ACP  (cytosol)
   Genes: MESO_RS10700 and MESO_RS07500 and MESO_RS08440 and MESO_RS08445 and MESO_RS12070

91. 15-methyl-3-oxo-hexa-decanoyl-ACP:NADP+ oxidoreductase (rxn05405_c0), EC 1.1.1.0
   NADPH + H+ + 15-methyl-3-oxo-hexa-decanoyl-ACP <-> NADP + 15-methyl-3-hydroxy-hexa-decanoyl-ACP  (cytosol)
   Genes: MESO_RS17755 and MESO_RS16720 and MESO_RS10710 and MESO_RS03820 and MESO_RS22915 and MESO_RS16680 and MESO_RS21510 and MESO_RS05995 and MESO_RS19160 and MESO_RS13480 and MESO_RS20550 and MESO_RS20510 and MESO_RS09545 and MESO_RS07030 and MESO_RS14390

92. 15-methyl-3-hydroxy-hexa-decanoyl-ACP hydro-lyase (rxn05406_c0), EC 4.2.1.0
   15-methyl-3-hydroxy-hexa-decanoyl-ACP -> H2O + 15-methyl-trans-hexa-dec-2-enoyl-ACP  (cytosol)

93. 15-methyl-trans-hexa-dec-2-enoyl-ACP:NAD+ oxidoreductase (A-specific) (rxn05444_c0), EC 1.3.1.0
   NADH + H+ + 15-methyl-trans-hexa-dec-2-enoyl-ACP -> NAD + 15-methyl-hexa-decanoyl-ACP  (cytosol)
   Genes: MESO_RS21690 and MESO_RS05370

94. 4-methyl-3-oxo-pentanoyl-ACP:NADP+ oxidoreductase (rxn05410_c0), EC 1.1.1.0
   NADPH + H+ + 4-methyl-3-oxo-pentanoyl-ACP <-> NADP + 4-methyl-3-hydroxy-pentanoyl-ACP  (cytosol)
   Genes: MESO_RS17755 and MESO_RS03820 and MESO_RS10710 and MESO_RS16720 and MESO_RS22915 and MESO_RS16680 and MESO_RS21510 and MESO_RS05995 and MESO_RS19160 and MESO_RS13480 and MESO_RS20550 and MESO_RS20510 and MESO_RS09545 and MESO_RS07030 and MESO_RS14390

95. 4-methyl-3-oxo-hexanoyl-ACP:NADP+ oxidoreductase (rxn05360_c0), EC 1.1.1.0
   NADPH + H+ + 4-methyl-3-oxo-hexanoyl-ACP <-> NADP + 4-methyl-3-hydroxy-hexanoyl-ACP  (cytosol)
   Genes: MESO_RS17755 and MESO_RS03820 and MESO_RS10710 and MESO_RS16720 and MESO_RS22915 and MESO_RS16680 and MESO_RS21510 and MESO_RS05995 and MESO_RS19160 and MESO_RS13480 and MESO_RS20550 and MESO_RS20510 and MESO_RS09545 and MESO_RS07030 and MESO_RS14390

96. 4-methyl-3-hydroxy-hexanoyl-ACP hydro-lyase (rxn05361_c0), EC 4.2.1.0
   4-methyl-3-hydroxy-hexanoyl-ACP -> H2O + 4-methyl-trans-hex-2-enoyl-ACP  (cytosol)

97. 4-methyl-trans-hex-2-enoyl-ACP:NAD+ oxidoreductase (A-specific) (rxn05433_c0), EC 1.3.1.0
   NADH + H+ + 4-methyl-trans-hex-2-enoyl-ACP -> NAD + 4-methyl-hexanoyl-ACP  (cytosol)
   Genes: MESO_RS21690 and MESO_RS05370